# Glutathione metabolism - Sulfuracidifex tepidarius
KEGG pathway step00480
Organism: Sulfuracidifex tepidarius (Prokaryotes > Archaea > Thermoproteota > Sulfuracidifex)
The steps and any description are KEGG's general ones. This genome's genes are matched to them by orthology.
Class: Metabolism > Metabolism of other amino acids

## Reactions
- Glutathione => Cys-Gly + L-Glutamate. Glutathione + H2O <=> Cys-Gly + L-Glutamate (R00494, EC 3.4.19.13). Catalysed by gamma-glutamyltranspeptidase / glutathione hydrolase: IC006_2078.
- Glutathione + L-Amino acid => (5-L-Glutamyl)-L-amino acid + Cys-Gly. Glutathione + L-Amino acid <=> Cys-Gly + (5-L-Glutamyl)-L-amino acid (R01262, EC 2.3.2.2). Catalysed by gamma-glutamyltranspeptidase / glutathione hydrolase: IC006_2078.
- R-S-Glutathione => R-S-Cysteinylglycine + L-Glutamate. R-S-Glutathione + H2O <=> R-S-Cysteinylglycine + L-Glutamate (R03916, EC 2.3.2.2). Catalysed by gamma-glutamyltranspeptidase / glutathione hydrolase: IC006_2078.
- NADP+ => NADPH. Isocitrate + NADP+ <=> 2-Oxoglutarate + CO2 + NADPH + H+ (R00267, EC 1.1.1.42). Catalysed by isocitrate dehydrogenase: IC006_2831.
- Putrescine => Spermidine. S-Adenosylmethioninamine + Putrescine <=> 5'-Methylthioadenosine + Spermidine (R01920, EC 2.5.1.16). Catalysed by spermidine synthase: IC006_1748.
- Cadaverine => Aminopropylcadaverine. S-Adenosylmethioninamine + Cadaverine <=> 5'-Methylthioadenosine + Aminopropylcadaverine (R08359, EC 2.5.1.16). Catalysed by spermidine synthase: IC006_1748.
